A KEGG organism pathway
Organism: Enterococcus durans (Prokaryotes > Bacteria > Bacilli > Enterococcus)
Projected from a reference pathway through KEGG orthologs, so not all of it need apply to this organism.
Only part of this genome's gene assignments is listed here.

[Genes]
LIU_10945: preprotein translocase subunit SecA [K03070; EC 7.4.2.8]
LIU_12800: preprotein translocase subunit SecE [K03073]
LIU_11100: preprotein translocase subunit SecG [K03075]
LIU_00925: preprotein translocase subunit SecY [K03076]
LIU_10310: signal recognition particle subunit SRP54 [K03106; EC 3.6.5.4]
LIU_00790: fused signal recognition particle receptor [K03110]
LIU_00255: preprotein translocase subunit YajC [K03210]

Name of this pathway: Bacterial secretion system - Enterococcus durans
KEGG pathway edu03070
Class: Environmental Information Processing > Membrane transport
